MapMan bin: Protein biosynthesis > translation initiation > Pre-Initiation Complex (PIC) module > eIF3 mRNA-to-PIC binding complex > component eIF3i
Species: Musa acuminata
Database: MapMan bin assignment (PLAZA 5.0)
Identifier: 17.4.1.3.9
Parent bin: Protein biosynthesis > translation initiation > Pre-Initiation Complex (PIC) module > eIF3 mRNA-to-PIC binding complex

Genes assigned to this bin (2):
- Ma11_g11410
- Ma02_g09480
